# Vesicle trafficking > post-Golgi trafficking > vesicle tethering > RAB5-RAB7-dependent pathway > RAB5 plant-specific effector (PUF2)

Organism: Sequoiadendron giganteum
Source: MapMan bin assignment (PLAZA 5.0)

Genes assigned to this bin (2):
- SEGI_36472
- SEGI_37581

Identifier: 22.3.4.5.4
Parent bin: Vesicle trafficking > post-Golgi trafficking > vesicle tethering > RAB5-RAB7-dependent pathway
